CMP phosphorylation

Organism: Manihot esculenta
Source: CassavaCyc table of unknown date (computationally predicted pathway/genome database)

Steps:
1. ATP + CMP <=> ADP + CDP (EC 2.7.4.14, 2.7.4.25; RXN-11832)
   enzyme: CMP kinase, encoded by Manes.02G200000, Manes.05G059600, Manes.14G034500, Manes.14G090800
2. ATP + CDP => ADP + CTP (EC 2.7.4.6; CDPKIN-RXN)
   enzyme: CDP kinase, encoded by Manes.14G055000, Manes.06G115500, Manes.05G056000
   enzyme: nucleoside-diphosphate kinase, encoded by Manes.14G034500, Manes.04G147100, Manes.02G009500, Manes.01G273800, Manes.01G048900

Genes (11): Manes.02G200000, Manes.05G059600, Manes.14G034500, Manes.14G090800, Manes.14G055000, Manes.06G115500, Manes.05G056000, Manes.04G147100, Manes.02G009500, Manes.01G273800, Manes.01G048900

Identifier: PWY-7205
Pathway class: Pyrimidine Nucleotide Salvage
Part of: superpathway of pyrimidine ribonucleosides salvage
Linked pathways: CMP -> pyrimidine ribonucleosides salvage I
Evidence in the reference record: experimental
